RNA biosynthesis > transcriptional regulation > B3  transcription factor superfamily > transcription factor (REM)
Glycine max, MapMan bin assignment (PLAZA 5.0)

Identifier: 15.5.5.2
Parent bin: RNA biosynthesis > transcriptional regulation > B3  transcription factor superfamily

Genes assigned to this bin (20):
E1 E1LB Glyma.04G156400 LOC100777709 LOC100782165 LOC100786265 LOC100789352 LOC100794327 LOC100797091 LOC100806715 LOC100813285 LOC100813851 LOC100814386 LOC100815020 LOC100819237 LOC102663812 LOC102667627 LOC102668051 LOC102668312 LOC121174747
